MapMan bin: Enzyme classification > EC_5 isomerases
Species: Elaeis guineensis
Database: MapMan bin assignment (PLAZA 5.0)
Identifier: 50.5
Parent bin: Enzyme classification
Child terms with annotated genes: Enzyme classification > EC_5 isomerases > EC_5.2 cis-trans-isomerase (4); Enzyme classification > EC_5 isomerases > EC_5.3 intramolecular oxidoreductase (1); Enzyme classification > EC_5 isomerases > EC_5.4 intramolecular transferase (8)

Enzyme classification > EC_5 isomerases > EC_5.2 cis-trans-isomerase (4):
- p5.00_sc00054_p0105
- p5.00_sc00026_p0025
- p5.00_sc00012_p0018
- p5.00_sc00005_p0036

Enzyme classification > EC_5 isomerases > EC_5.3 intramolecular oxidoreductase (1):
- p5.00_sc00003_p0027

Enzyme classification > EC_5 isomerases > EC_5.4 intramolecular transferase (8):
p5.00_sc00007_p0146 p5.00_sc00339_p0002 p5.00_sc00015_p0079 p5.00_sc00003_p0358 p5.00_sc00110_p0019 p5.00_sc00033_p0150 p5.00_sc00001_p0653 p5.00_sc00034_p0009
